# Phytohormone action > abscisic acid > perception and signalling > receptor activities

Organism: Spirodela polyrhiza
Source: MapMan bin assignment (MapMan store resource 545)

Phytohormone action > abscisic acid > perception and signalling > receptor activities > cytoplasm-localized receptor complex (8):
- spipo21g0022300
- spipo0g0043700
- spipo22g0028700
- spipo8g0045900
- spipo18g0011300
- spipo23g0041000
- spipo5g0060900
- spipo14g0009900

Phytohormone action > abscisic acid > perception and signalling > receptor activities > recruitment factor (CAR) (2):
spipo19g0038600 spipo18g0033200

Phytohormone action > abscisic acid > perception and signalling > receptor activities > plasma membrane-localized receptor (GTG) (1):
spipo0g0014800

Identifier: 11.1.2.1
Parent bin: Phytohormone action > abscisic acid > perception and signalling
Child terms with annotated genes: Phytohormone action > abscisic acid > perception and signalling > receptor activities > cytoplasm-localized receptor complex (8); Phytohormone action > abscisic acid > perception and signalling > receptor activities > recruitment factor (CAR) (2); Phytohormone action > abscisic acid > perception and signalling > receptor activities > plasma membrane-localized receptor (GTG) (1)
